Regulon: Zpz_sc01473.1.g00050.1.am.mkhc targets
Species: Zoysia pacifica
Database: PlantRegMap
Method: promoter motif matches that lie in conserved elements or pass the FunTFBS conservation filter

Targets with a functional binding site (FunTFBS) (73):
Zpz_sc04093.1.g00020.1.am.mk, Zpz_sc00826.1.g00040.1.am.mk, Zpz_sc00583.1.g00030.1.sm.mk, Zpz_sc00680.1.g00040.1.am.mk, Zpz_sc01469.1.g00040.1.am.mk, Zpz_sc03808.1.g00080.1.am.mk, Zpz_sc01534.1.g00060.1.am.mk, Zpz_sc00617.1.g00050.1.am.mk, Zpz_sc04127.1.g00070.1.am.mk, Zpz_sc01372.1.g00050.1.sm.mkhc, Zpz_sc01402.1.g00120.1.sm.mkhc, Zpz_sc02891.1.g00100.1.am.mkhc, Zpz_sc00944.1.g00180.1.am.mkhc, Zpz_sc01585.1.g00010.1.am.mk, Zpz_sc01884.1.g00140.1.sm.mkhc, Zpz_sc01879.1.g00070.1.sm.mk, Zpz_sc01272.1.g00050.1.am.mk, Zpz_sc01605.1.g00070.1.sm.mkhc, Zpz_sc00467.1.g00040.1.sm.mk, Zpz_sc00096.1.g00330.1.sm.mk, Zpz_sc00418.1.g00160.1.sm.mkhc, Zpz_sc01248.1.g00180.1.sm.mkhc, Zpz_sc00192.1.g00110.1.sm.mkhc, Zpz_sc03961.1.g00040.1.am.mk, Zpz_sc00911.1.g00020.1.sm.mkhc,
Zpz_sc00687.1.g00350.1.sm.mkhc, Zpz_sc01709.1.g00070.1.sm.mkhc, Zpz_sc01059.1.g00070.1.sm.mkhc, Zpz_sc00412.1.g00080.1.sm.mkhc, Zpz_sc02041.1.g00100.1.am.mk, Zpz_sc00793.1.g00230.1.am.mk, Zpz_sc03961.1.g00030.1.am.mk, Zpz_sc01409.1.g00100.1.es.mkhc, Zpz_sc05215.1.g00010.1.am.mk, Zpz_sc00540.1.g00030.1.am.mk, Zpz_sc00168.1.g00340.1.sm.mkhc, Zpz_sc00124.1.g00230.1.sm.mkhc, Zpz_sc01367.1.g00110.1.sm.mk, Zpz_sc00316.1.g00360.1.am.mkhc, Zpz_sc01608.1.g00120.1.am.mk, Zpz_sc00021.1.g00300.1.sm.mkhc, Zpz_sc00230.1.g00170.1.sm.mk, Zpz_sc00074.1.g00400.1.sm.mkhc, Zpz_sc01709.1.g00060.1.sm.mkhc, Zpz_sc01690.1.g00020.1.sm.mk, Zpz_sc00972.1.g00040.1.sm.mk, Zpz_sc00659.1.g00270.1.sm.mk, Zpz_sc00121.1.g00680.1.sm.mkhc, Zpz_sc00947.1.g00220.1.am.mk, Zpz_sc00121.1.g00670.1.am.mkhc,
Zpz_sc00444.1.g00180.1.am.mk, Zpz_sc00002.1.g00210.1.sm.mk, Zpz_sc00652.1.g00150.1.sm.mkhc, Zpz_sc02870.1.g00080.1.am.mk, Zpz_sc00239.1.g00240.1.am.mk, Zpz_sc02779.1.g00020.1.sm.mk, Zpz_sc00418.1.g00150.1.sm.mkhc, Zpz_sc00175.1.g00370.1.sm.mk, Zpz_sc01492.1.g00060.1.am.mk, Zpz_sc00438.1.g00040.1.am.mkhc, Zpz_sc02072.1.g00080.1.sm.mkhc, Zpz_sc00687.1.g00330.1.sm.mkhc, Zpz_sc02556.1.g00050.1.sm.mkhc, Zpz_sc01280.1.g00030.1.am.mk, Zpz_sc00714.1.g00250.1.sm.mkhc, Zpz_sc01662.1.g00010.1.am.mk, Zpz_sc01662.1.g00020.1.am.mk, Zpz_sc02540.1.g00070.1.am.mk, Zpz_sc00420.1.g00130.1.am.mk, Zpz_sc01226.1.g00130.1.am.mk, Zpz_sc00006.1.g00110.1.am.mk, Zpz_sc00141.1.g00340.1.sm.mk, Zpz_sc02870.1.g00090.1.sm.mkhc

Targets with a motif in a conserved element (244):
Zpz_sc04040.1.g00030.1.sm.mkhc, Zpz_sc00904.1.g00110.1.am.mk, Zpz_sc00900.1.g00260.1.sm.mkhc, Zpz_sc00633.1.g00040.1.sm.mk, Zpz_sc00294.1.g00320.1.sm.mk, Zpz_sc01779.1.g00040.1.sm.mkhc, Zpz_sc02681.1.g00100.1.am.mk, Zpz_sc00186.1.g00270.1.am.mk, Zpz_sc00016.1.g00200.1.sm.mkhc, Zpz_sc00181.1.g00610.1.sm.mk, Zpz_sc00107.1.g00480.1.sm.mk, Zpz_sc02680.1.g00100.1.am.mkhc, Zpz_sc03839.1.g00020.1.am.mkhc, Zpz_sc00777.1.g00020.1.am.mk, Zpz_sc01610.1.g00080.1.am.mk, Zpz_sc00377.1.g00250.1.sm.mkhc, Zpz_sc01838.1.g00040.1.am.mk, Zpz_sc00060.1.g00030.1.sm.mkhc, Zpz_sc00817.1.g00250.1.sm.mkhc, Zpz_sc00176.1.g00090.1.sm.mk, Zpz_sc01003.1.g00010.1.sm.mk, Zpz_sc00084.1.g00480.1.sm.mkhc, Zpz_sc01662.1.g00120.1.sm.mkhc, Zpz_sc00210.1.g00260.1.am.mkhc, Zpz_sc00047.1.g00570.1.am.mk,
Zpz_sc00223.1.g00130.1.am.mk, Zpz_sc02997.1.g00100.1.sm.mk, Zpz_sc00197.1.g00370.1.sm.mk, Zpz_sc00995.1.g00220.1.sm.mk, Zpz_sc00069.1.g00030.1.am.mk, Zpz_sc01154.1.g00120.1.am.mk, Zpz_sc00879.1.g00080.1.sm.mkhc, Zpz_sc00525.1.g00040.1.am.mk, Zpz_sc00001.1.g01430.1.am.mk, Zpz_sc00957.1.g00240.1.sm.mkhc, Zpz_sc00004.1.g00210.1.am.mk, Zpz_sc00892.1.g00090.1.sm.mkhc, Zpz_sc03988.1.g00030.1.am.mk, Zpz_sc00957.1.g00250.1.sm.mk, Zpz_sc00361.1.g00050.1.am.mk, Zpz_sc00021.1.g00580.1.am.mk, Zpz_sc00900.1.g00250.1.sm.mkhc, Zpz_sc00161.1.g00610.1.am.mk, Zpz_sc01552.1.g00130.1.sm.mk, Zpz_sc00069.1.g00080.1.es.mkhc, Zpz_sc00263.1.g00020.1.am.mk, Zpz_sc01198.1.g00160.1.am.mk, Zpz_sc02073.1.g00080.1.sm.mkhc, Zpz_sc00565.1.g00250.1.sm.mkhc, Zpz_sc03159.1.g00010.1.sm.mk,
Zpz_sc03662.1.g00030.1.sm.mkhc, Zpz_sc02108.1.g00050.1.am.mkhc, Zpz_sc00564.1.g00070.1.sm.mk, Zpz_sc01602.1.g00050.1.am.mkhc, Zpz_sc01500.1.g00050.1.sm.mkhc, Zpz_sc03769.1.g00040.1.am.mkhc, Zpz_sc00895.1.g00090.1.sm.mk, Zpz_sc03801.1.g00010.1.sm.mkhc, Zpz_sc00294.1.g00310.1.am.mkhc, Zpz_sc00058.1.g00780.1.sm.mkhc, Zpz_sc00060.1.g00020.1.sm.mkhc, Zpz_sc00013.1.g00570.1.am.mk, Zpz_sc03028.1.g00010.1.sm.mkhc, Zpz_sc00423.1.g00310.1.sm.mk, Zpz_sc02241.1.g00050.1.sm.mkhc, Zpz_sc00058.1.g00150.1.am.mk, Zpz_sc00124.1.g00060.1.am.mk, Zpz_sc00012.1.g00450.1.am.mk, Zpz_sc03501.1.g00020.1.am.mk, Zpz_sc00926.1.g00060.1.am.mk, Zpz_sc02968.1.g00080.1.am.mk, Zpz_sc03026.1.g00010.1.am.mk, Zpz_sc02388.1.g00070.1.sm.mkhc, Zpz_sc02442.1.g00110.1.sm.mkhc, Zpz_sc00684.1.g00090.1.sm.mkhc,
Zpz_sc00760.1.g00190.1.es.mkhc, Zpz_sc02602.1.g00020.1.am.mk, Zpz_sc00593.1.g00020.1.sm.mk, Zpz_sc04407.1.g00030.1.am.mk, Zpz_sc00234.1.g00530.1.sm.mk, Zpz_sc00279.1.g00550.1.am.mk, Zpz_sc01974.1.g00110.1.sm.mk, Zpz_sc04629.1.g00020.1.am.mk, Zpz_sc03086.1.g00030.1.am.mk, Zpz_sc00831.1.g00060.1.sm.mkhc, Zpz_sc03471.1.g00040.1.am.mk, Zpz_sc03376.1.g00060.1.sm.mkhc, Zpz_sc00137.1.g00210.1.sm.mkhc, Zpz_sc00628.1.g00040.1.am.mk, Zpz_sc02146.1.g00030.1.sm.mkhc, Zpz_sc01277.1.g00100.1.sm.mkhc, Zpz_sc03075.1.g00110.1.sm.mkhc, Zpz_sc02421.1.g00110.1.am.mk, Zpz_sc00358.1.g00100.1.sm.mkhc, Zpz_sc02446.1.g00110.1.am.mk, Zpz_sc00861.1.g00070.1.sm.mkhc, Zpz_sc03075.1.g00120.1.sm.mk, Zpz_sc02606.1.g00060.1.sm.mkhc, Zpz_sc00563.1.g00290.1.am.mk, Zpz_sc00243.1.g00140.1.am.mk,
Zpz_sc00030.1.g00300.1.am.mk, Zpz_sc00090.1.g00660.1.am.mk, Zpz_sc00414.1.g00350.1.am.mk, Zpz_sc00150.1.g00250.1.am.mk, Zpz_sc01192.1.g00070.1.am.mk, Zpz_sc02386.1.g00040.1.sm.mkhc, Zpz_sc00104.1.g00510.1.sm.mk, Zpz_sc01515.1.g00100.1.sm.mkhc, Zpz_sc00640.1.g00090.1.sm.mkhc, Zpz_sc02680.1.g00110.1.am.mk, Zpz_sc01547.1.g00050.1.sm.mk, Zpz_sc00828.1.g00050.1.am.mk, Zpz_sc03371.1.g00060.1.sm.mk, Zpz_sc02668.1.g00020.1.es.mkhc, Zpz_sc00063.1.g00280.1.sm.mkhc, Zpz_sc00072.1.g00470.1.sm.mk, Zpz_sc04624.1.g00040.1.am.mk, Zpz_sc00026.1.g00720.1.am.mk, Zpz_sc01578.1.g00090.1.sm.mk, Zpz_sc01708.1.g00070.1.sm.mkhc, Zpz_sc00058.1.g00500.1.am.mkhc, Zpz_sc00121.1.g00260.1.sm.mk, Zpz_sc00246.1.g00320.1.sm.mkhc, Zpz_sc01968.1.g00030.1.am.mk, Zpz_sc00619.1.g00030.1.sm.mkhc,
Zpz_sc01860.1.g00140.1.am.mk, Zpz_sc00187.1.g00030.1.sm.mk, Zpz_sc00964.1.g00150.1.am.mk, Zpz_sc00361.1.g00060.1.sm.mk, Zpz_sc02814.1.g00010.1.es.mkhc, Zpz_sc04043.1.g00020.1.sm.mk, Zpz_sc00897.1.g00060.1.sm.mkhc, Zpz_sc03166.1.g00010.1.am.mk, Zpz_sc04008.1.g00060.1.sm.mkhc, Zpz_sc01701.1.g00010.1.sm.mkhc, Zpz_sc03467.1.g00020.1.sm.mkhc, Zpz_sc00251.1.g00010.1.am.mk, Zpz_sc01278.1.g00090.1.sm.mkhc, Zpz_sc00389.1.g00270.1.am.mk, Zpz_sc00440.1.g00020.1.sm.mkhc, Zpz_sc00189.1.g00230.1.sm.mk, Zpz_sc00418.1.g00400.1.sm.mkhc, Zpz_sc00244.1.g00230.1.sm.mk, Zpz_sc02712.1.g00020.1.sm.mkhc, Zpz_sc02690.1.g00040.1.sm.mk, Zpz_sc00107.1.g00490.1.sm.mk, Zpz_sc00690.1.g00140.1.am.mk, Zpz_sc02688.1.g00110.1.am.mk, Zpz_sc02931.1.g00020.1.sm.mkhc, Zpz_sc01311.1.g00080.1.sm.mkhc,
Zpz_sc00440.1.g00250.1.am.mk, Zpz_sc03189.1.g00020.1.am.mk, Zpz_sc00279.1.g00560.1.sm.mk, Zpz_sc00124.1.g00560.1.sm.mkhc, Zpz_sc00237.1.g00020.1.sm.mkhc, Zpz_sc01700.1.g00110.1.sm.mk, Zpz_sc00690.1.g00040.1.am.mk, Zpz_sc00614.1.g00250.1.am.mk, Zpz_sc00237.1.g00100.1.am.mk, Zpz_sc03021.1.g00040.1.sm.mkhc, Zpz_sc00238.1.g00530.1.am.mk, Zpz_sc00168.1.g00080.1.sm.mkhc, Zpz_sc00633.1.g00020.1.sm.mk, Zpz_sc00034.1.g00520.1.sm.mkhc, Zpz_sc02156.1.g00110.1.sm.mkhc, Zpz_sc00058.1.g00160.1.am.mk, Zpz_sc00001.1.g02550.1.sm.mkhc, Zpz_sc00004.1.g00200.1.am.mk, Zpz_sc00377.1.g00180.1.sm.mkhc, Zpz_sc00161.1.g00600.1.am.mk, Zpz_sc00472.1.g00340.1.sm.mk, Zpz_sc04860.1.g00010.1.am.mk, Zpz_sc04046.1.g00060.1.am.mk, Zpz_sc00194.1.g00290.1.am.mk, Zpz_sc00110.1.g00530.1.am.mkhc,
Zpz_sc01153.1.g00110.1.am.mk, Zpz_sc00957.1.g00260.1.am.mk, Zpz_sc03621.1.g00010.1.sm.mk, Zpz_sc01096.1.g00150.1.sm.mkhc, Zpz_sc00854.1.g00080.1.am.mkhc, Zpz_sc00157.1.g00300.1.sm.mk, Zpz_sc00414.1.g00110.1.am.mk, Zpz_sc00036.1.g00660.1.sm.mk, Zpz_sc00800.1.g00050.1.am.mk, Zpz_sc01202.1.g00200.1.sm.mk, Zpz_sc02689.1.g00040.1.am.mk, Zpz_sc00486.1.g00070.1.sm.mkhc, Zpz_sc01256.1.g00120.1.am.mkhc, Zpz_sc00423.1.g00300.1.sm.mk, Zpz_sc00839.1.g00090.1.sm.mk, Zpz_sc01128.1.g00130.1.sm.mk, Zpz_sc00908.1.g00160.1.sm.mk, Zpz_sc03722.1.g00010.1.am.mk, Zpz_sc00865.1.g00080.1.sm.mkhc, Zpz_sc00123.1.g00340.1.sm.mk, Zpz_sc00237.1.g00030.1.sm.mk, Zpz_sc00279.1.g00070.1.am.mk, Zpz_sc00150.1.g00370.1.sm.mkhc, Zpz_sc00399.1.g00290.1.am.mk, Zpz_sc02717.1.g00040.1.am.mk,
Zpz_sc00120.1.g00860.1.am.mk, Zpz_sc00369.1.g00050.1.sm.mkhc, Zpz_sc00237.1.g00360.1.am.mk, Zpz_sc01861.1.g00090.1.am.mk, Zpz_sc02416.1.g00070.1.am.mkhc, Zpz_sc00293.1.g00050.1.sm.mk, Zpz_sc00904.1.g00100.1.sm.mkhc, Zpz_sc00048.1.g00120.1.sm.mk, Zpz_sc00001.1.g01440.1.am.mk, Zpz_sc00418.1.g00410.1.sm.mkhc, Zpz_sc01305.1.g00070.1.am.mkhc, Zpz_sc03726.1.g00040.1.am.mk, Zpz_sc02842.1.g00020.1.am.mkhc, Zpz_sc00016.1.g01150.1.sm.mkhc, Zpz_sc00002.1.g01380.1.am.mk, Zpz_sc02430.1.g00020.1.sm.mkhc, Zpz_sc00926.1.g00050.1.am.mk, Zpz_sc01483.1.g00030.1.sm.mkhc, Zpz_sc02619.1.g00090.1.am.mk, Zpz_sc01192.1.g00080.1.am.mk, Zpz_sc00486.1.g00060.1.sm.mk, Zpz_sc01531.1.g00070.1.am.mk, Zpz_sc01577.1.g00130.1.am.mk, Zpz_sc00854.1.g00070.1.sm.mkhc, Zpz_sc03837.1.g00030.1.sm.mk,
Zpz_sc01309.1.g00080.1.sm.mkhc, Zpz_sc00124.1.g00550.1.sm.mk, Zpz_sc00964.1.g00280.1.sm.mkhc, Zpz_sc00628.1.g00050.1.am.mk, Zpz_sc00672.1.g00080.1.am.mk, Zpz_sc02146.1.g00050.1.am.mkhc, Zpz_sc02986.1.g00020.1.sm.mkhc, Zpz_sc01146.1.g00110.1.am.mkhc, Zpz_sc01760.1.g00130.1.sm.mkhc, Zpz_sc00800.1.g00040.1.am.mk, Zpz_sc02648.1.g00100.1.am.mk, Zpz_sc00227.1.g00430.1.sm.mkhc, Zpz_sc00194.1.g00250.1.sm.mkhc, Zpz_sc01095.1.g00060.1.sm.mkhc, Zpz_sc03025.1.g00060.1.am.mk, Zpz_sc00942.1.g00120.1.am.mk, Zpz_sc02882.1.g00030.1.sm.mk, Zpz_sc00822.1.g00010.1.sm.mk, Zpz_sc01217.1.g00070.1.am.mk
